D-glycero-D-manno-heptose 7-phosphate biosynthesis in Zophobihabitans entericus

Class: Carbohydrate biosynthesis. Proteins placed by automatic annotation (unreviewed entries).

Sub-pathway: D-glycero-alpha-D-manno-heptose 7-phosphate and D-glycero-beta-D-manno-heptose 7-phosphate from sedoheptulose 7-phosphate
Step 1 of 1: D-sedoheptulose-7-phosphate isomerase (EC 5.3.1.28). Genes: lpcA (IPMB12_11550, A0A6G9IDF8)
  2 D-sedoheptulose 7-phosphate = D-glycero-alpha-D-manno-heptose 7-phosphate + D-glycero-beta-D-manno-heptose 7-phosphate [RHEA:27489]
